Pathway: Carbon fixation in photosynthetic organisms - Segniliparus rotundus
KEGG pathway srt00710
Organism: Segniliparus rotundus (Prokaryotes > Bacteria > Actinomycetota > Segniliparus)
Projected from a reference pathway through KEGG orthologs, so not all of it need apply to this organism.
Class: Metabolism > Energy metabolism

## CAM (Crassulacean acid metabolism), dark (module M00168, complete in this genome)
1) Phosphoenolpyruvate + CO2 => Oxaloacetate. Orthophosphate + Oxaloacetate <=> H2O + Phosphoenolpyruvate + CO2 (R00345, EC 4.1.1.31). Catalysed by phosphoenolpyruvate carboxylase: Srot_0621.
2) Oxaloacetate => (S)-Malate. (S)-Malate + NAD+ <=> Oxaloacetate + NADH + H+ (R00342, EC 1.1.1.37). Catalysed by malate dehydrogenase: Srot_0534.

## Reductive pentose phosphate cycle (Calvin cycle) (module M00165, partly present)
1) CO2 + D-Ribulose 1,5-bisphosphate => 3-Phospho-D-glycerate. Reaction R00024. No gene is listed for this step.
2) 3-Phospho-D-glycerate => 3-Phospho-D-glyceroyl phosphate. ATP + 3-Phospho-D-glycerate <=> ADP + 3-Phospho-D-glyceroyl phosphate (R01512, EC 2.7.2.3). Catalysed by phosphoglycerate kinase: Srot_0617.
3) 3-Phospho-D-glyceroyl phosphate => D-Glyceraldehyde 3-phosphate. D-Glyceraldehyde 3-phosphate + Orthophosphate + NAD+ <=> 3-Phospho-D-glyceroyl phosphate + NADH + H+ (R01061, EC 1.2.1.12). Catalysed by glyceraldehyde 3-phosphate dehydrogenase (phosphorylating): Srot_0616.
4) D-Glyceraldehyde 3-phosphate <=> Glycerone phosphate (R01015, EC 5.3.1.1). Catalysed by triosephosphate isomerase (TIM): Srot_0618.
5) D-Glyceraldehyde 3-phosphate + Glycerone phosphate => D-Fructose 1,6-bisphosphate. D-Fructose 1,6-bisphosphate <=> Glycerone phosphate + D-Glyceraldehyde 3-phosphate (R01068, EC 4.1.2.13). Catalysed by fructose-bisphosphate aldolase, class II: Srot_1615.
6) D-Fructose 1,6-bisphosphate => D-Fructose 6-phosphate. D-Fructose 1,6-bisphosphate + H2O <=> D-Fructose 6-phosphate + Orthophosphate (R00762, EC 3.1.3.11). Catalysed by fructose-1,6-bisphosphatase II: Srot_1082.
7) D-Fructose 6-phosphate + D-Glyceraldehyde 3-phosphate <=> D-Erythrose 4-phosphate + D-Xylulose 5-phosphate (R01067, EC 2.2.1.1). Catalysed by transketolase: Srot_0467.
8) D-Erythrose 4-phosphate + Glycerone phosphate => Sedoheptulose 1,7-bisphosphate. Sedoheptulose 1,7-bisphosphate <=> Glycerone phosphate + D-Erythrose 4-phosphate (R01829, EC 4.1.2.13). Catalysed by fructose-bisphosphate aldolase, class II: Srot_1615.
9) From the product of step 7: D-Erythrose 4-phosphate + D-Fructose 6-phosphate => Sedoheptulose 7-phosphate + D-Glyceraldehyde 3-phosphate. Sedoheptulose 7-phosphate + D-Glyceraldehyde 3-phosphate <=> D-Erythrose 4-phosphate + D-Fructose 6-phosphate (R08575, EC 2.2.1.2). Catalysed by transaldolase: Srot_0466.
10) From the product of step 8: Sedoheptulose 1,7-bisphosphate => Sedoheptulose 7-phosphate. Reaction R01845. No gene is listed for this step.
11) Sedoheptulose 7-phosphate + D-Glyceraldehyde 3-phosphate <=> D-Ribose 5-phosphate + D-Xylulose 5-phosphate (R01641, EC 2.2.1.1). Catalysed by transketolase: Srot_0467.
12) D-Ribose 5-phosphate <=> D-Ribulose 5-phosphate (R01056, EC 5.3.1.6). Catalysed by ribose 5-phosphate isomerase B: Srot_1899.
13) From the product of step 11: D-Xylulose 5-phosphate => D-Ribulose 5-phosphate. D-Ribulose 5-phosphate <=> D-Xylulose 5-phosphate (R01529, EC 5.1.3.1). Catalysed by ribulose-phosphate 3-epimerase: Srot_2654.
14) D-Ribulose 5-phosphate => D-Ribulose 1,5-bisphosphate. Reaction R01523. No gene is listed for this step.

## Modules complete in this genome
- CAM (Crassulacean acid metabolism), dark (M00168)
